One subsystem of EMBL GEMs Nocardiopsis alkaliphila YIM 80379, a genome-scale metabolic model of Nocardiopsis alkaliphila YIM 80379: 10 reactions and 4 genes.
The model file names no subsystems; reactions are grouped by the subsystem or pathway that their identifiers have in BiGG, VMH, KEGG or MetaCyc, so a group may be only a fragment of its pathway.

- H2O + Two linked disacharide pentapeptide and tripeptide murein units (uncrosslinked, middle of chain) => D-Alanine + Two linked disacharide tetrapeptide and tripeptide murein units (uncrosslinked, middle of chain) in the periplasm. Murein D,D-carboxypeptidase (murein5p3p) (periplasm) (EC 3.4.16.4), encoded by WP_033303524.1.
- 2 Undecaprenyl-diphospho-N-acetylmuramoyl-(N-acetylglucosamine)-L-ala-D-glu-meso-2,6-diaminopimeloyl-D-ala-D-ala [cytosol] => 2 H+ [cytosol] + 2 Undecaprenyl diphosphate [cytosol] + Two linked disacharide pentapeptide murein units (uncrosslinked, middle of chain) [periplasm]. Murein polymerizing transglycosylase, encoded by WP_033304561.1 or WP_083903438.1.
- Two linked disacharide pentapeptide murein units (uncrosslinked, middle of chain) => D-Alanine + Two disacharide linked murein units, pentapeptide crosslinked tetrapeptide (A2pm->D-ala) (middle of chain) in the periplasm. Murein crosslinking transpeptidase 1A:(A2pm->D-ala) (periplasm), encoded by WP_026117974.1.
- H2O + Two disacharide linked murein units, pentapeptide crosslinked tetrapeptide (A2pm->D-ala) (middle of chain) => D-Alanine + Two disacharide linked murein units, tetrapeptide corsslinked tetrapeptide (A2pm->D-ala) (middle of chain) in the periplasm. Murein D,D-carboxypeptidase (murein5px4p) (periplasm) (EC 3.4.16.4), encoded by WP_033303524.1.
- Two linked disacharide pentapeptide murein units (uncrosslinked, middle of chain) => D-Alanyl-D-alanine + Two disacharide linked murein units, pentapeptide corsslinked tripeptide (A2pm->A2pm) (middle of chain) in the periplasm. Murein crosslinking transpeptidase 1B:(A2pm->A2pm) (periplasm), encoded by WP_026117974.1.
- H2O + Two linked disacharide pentapeptide murein units (uncrosslinked, middle of chain) => D-Alanine + Two linked disacharide pentapeptide and tetrapeptide murein units (uncrosslinked, middle of chain) in the periplasm. Murein D,D-carboxypeptidase (murein5p5p) (periplasm) (EC 3.4.16.4), encoded by WP_033303524.1.
- H2O + Two linked disacharide pentapeptide and tetrapeptide murein units (uncrosslinked, middle of chain) => D-Alanine + Two linked disacharide tetrapeptide murein units (uncrosslinked, middle of chain) in the periplasm. Murein D,D-carboxypeptidase (murein5p4p) (periplasm) (EC 3.4.16.4), encoded by WP_033303524.1.
- Undecaprenyl-diphospho-N-acetylmuramoyl-(N-acetylglucosamine)-L-ala-D-glu-meso-2,6-diaminopimeloyl-D-ala-D-ala [cytosol] + Two linked disacharide pentapeptide murein units (uncrosslinked, middle of chain) [periplasm] => H+ [cytosol] + Undecaprenyl diphosphate [cytosol] + Three linked disacharide pentapeptide murein units (uncrosslinked, middle of chain) [periplasm]. Murein polymerizing transglycosylase 2 (three linked units), no gene assigned.
- Three linked disacharide pentapeptide murein units (uncrosslinked, middle of chain) => 2 D-Alanine + Three disacharide linked murein units (pentapeptide crosslinked tetrapeptide (A2pm->D-ala) tetrapeptide corsslinked tetrapeptide (A2pm->D-ala)) (middle of chain) in the periplasm. Murein crosslinking transpeptidase 1A:(A2pm->D-ala) (periplasm), encoded by WP_026117974.1.
- H2O + Three disacharide linked murein units (pentapeptide crosslinked tetrapeptide (A2pm->D-ala) tetrapeptide corsslinked tetrapeptide (A2pm->D-ala)) (middle of chain) => D-Alanine + Three disacharide linked murein units (tetrapeptide crosslinked tetrapeptide (A2pm->D-ala) & tetrapeptide corsslinked tetrapeptide (A2pm->D-ala)) (middle of chain) in the periplasm. Murein D,D-carboxypeptidase (murein5px4px4p) (periplasm) (EC 3.4.16.4), encoded by WP_033303524.1.

Genes: WP_026117974.1, WP_033303524.1, WP_033304561.1, WP_083903438.1

Subsystem: Murein Biosynthesis